External stimuli response > symbiont > symbiosis signalling pathway > symbiosis factor (VAPYRIN)
Helianthus annuus, MapMan bin assignment (PLAZA 5.0)

Identifier: 26.10.1.10
Parent bin: External stimuli response > symbiont > symbiosis signalling pathway

Genes assigned to this bin (3):
- HanXRQChr07g0197151
- HanXRQChr11g0348641
- HanXRQChr13g0398991
